Pathway: Other types of O-glycan biosynthesis - Falco peregrinus (peregrine falcon)
KEGG pathway fpg00514
Organism: Falco peregrinus (peregrine falcon) (Eukaryotes > Animals > Birds > Falconiformes)
Projected from a reference pathway through KEGG orthologs, so not all of it need apply to this organism.
Class: Metabolism > Glycan biosynthesis and metabolism

O-linked glycosylation is the attachment of monosaccharides to the hydroxyl groups of amino acids, mostly serine and threonine, and is found in eukaryotes, archaea and bacteria. O-glycans exhibit diverse types of modifications where the innermost monosaccharide is N-acetylgalactosamine (map00512), mannose in mammals (map00515), and others (this map) including N-acetylglucosamine, fucose, glucose, galactose, mannose in yeast and arabinose in plants.

## Reactions
* UDP-alpha-D-galactose + Procollagen 5-hydroxy-L-lysine <=> UDP + 5-(D-Galactosyloxy)-L-lysine-procollagen (R03380, EC 2.4.1.50). Catalysed by collagen beta-1,O-galactosyltransferase: COLGALT1 (101911382), COLGALT2 (101921319).
* UDP-N-acetyl-D-galactosamine + [Protein]-L-serine <=> UDP + Tn antigen (R05907, EC 2.4.1.41). Catalysed by polypeptide N-acetylgalactosaminyltransferase: GALNT6 (101910686), GALNT7 (101912338), GALNT16 (101912604), GALNT10 (101913755), GALNT5 (101913768), GALNT17 (101914107), GALNT1 (101914415), GALNTL6 (101916772), GALNT11 (101917353), GALNT9 (101918270), GALNT2 (101918634), GALNT14 (101919111), GALNT3 (101919301), GALNT18 (101919697), GALNT15 (101920987), GALNT13 (101921444), GALNT4 (101922497), GALNT12 (101922738), GALNT8 (101924504).
* UDP-D-galactose + Tn antigen <=> UDP + Thomsen-Friedenreich antigen (R05908, EC 2.4.1.122). Catalysed by glycoprotein-N-acetylgalactosamine 3-beta-galactosyltransferase: C1GALT1 (101923797); C1GALT1-specific chaperone 1: C1GALT1C1 (101910597).
* Dolichyl phosphate D-mannose + [Protein]-L-serine <=> Dolichyl phosphate + G13027 (R07620, EC 2.4.1.109). Catalysed by dolichyl-phosphate-mannose-protein mannosyltransferase: POMT2 (101914245), POMT1 (101920099).
* UDP-D-xylose + G13051 <=> UDP + G03532 (R09290, EC 2.4.2.42). Catalysed by UDP-D-xylose:beta-D-glucoside alpha-1,3-D-xylosyltransferase: GXYLT2 (101915838), GXYLT1 (101924236).
* GDP-L-fucose + [Protein]-L-serine <=> GDP + G13052 (R09295, EC 2.4.1.221). Catalysed by peptide-O-fucosyltransferase: POFUT2 (101911006), POFUT1 (101923244).
* UDP-N-acetyl-D-glucosamine + G13052 <=> UDP + G13053 (R09296, EC 2.4.1.222). Catalysed by fringe: RFNG (101914835), MFNG (101916406), LFNG (101916735).
* CMP-N-acetylneuraminate + G13054 <=> CMP + G05914 (R09297, EC 2.4.3.6). Catalysed by N-acetyllactosaminide alpha-2,3-sialyltransferase (sialyltransferase 6): ST3GAL3 (101917466).
* CMP-N-acetylneuraminate + G13054 <=> CMP + G10982 (R09298, EC 2.4.3.1). Catalysed by beta-galactoside alpha-2,6-sialyltransferase (sialyltransferase 1): ST6GAL1 (101924763); beta-galactoside alpha-2,6-sialyltransferase (sialyltransferase 2): ST6GAL2 (101914140).
* UDP-D-galactose + G13053 <=> UDP + G13054 (R09299, EC 2.4.1.-). Catalysed by beta-1,4-galactosyltransferase 1: B4GALT1 (101918852); beta-1,4-galactosyltransferase 2: B4GALT2 (101916596); beta-1,4-galactosyltransferase 3: B4GALT3 (101910439), 101915824.
* UDP-N-acetyl-D-glucosamine + [Protein]-L-serine <=> UDP + G12573 (R09304, EC 2.4.1.255). Catalysed by protein O-GlcNAc transferase: OGT (101915918); EGF domain-specific O-GlcNAc transferase: EOGT (101923329).
* UDP-D-glucose + [Protein]-L-serine <=> UDP + G13051 (R09315, EC 2.4.1.376). Catalysed by EGF-domain serine glucosyl/xylosyltransferase: POGLUT1 (101919362).
* UDP-D-glucose + G13052 <=> UDP + G10981 (R09316, EC 2.4.1.-). Catalysed by UDP-glucose:O-linked fucose beta-1,3-glucosyltransferase: B3GLCT (101912579).
* UDP-D-xylose + G03532 <=> UDP + G10913 (R12637, EC 2.4.2.62). Catalysed by xylosyl alpha-1,3-xylosyltransferase: XXYLT1 (101911641).

## Other genes on the map
* POFUT3 (101924152): fucosyltransferase 10 [K09669; EC 2.4.1.221]
* POFUT4 (101918714): fucosyltransferase 11 [K11257; EC 2.4.1.221]
